One subsystem of AGORA2 Serratia fonticola RB 25, a genome-scale metabolic model of Serratia fonticola RB 25, version 2.01: 13 reactions and 18 genes.

- 5-hydroxy-L-tryptophan + H+ → CO2 + Serotonin in the cytosol. 5-Hydroxy-L-Tryptophan Decarboxy-Lyase (EC 4.1.1.28), encoded by g.214943.CDS.2333. MetaNetX MNXR95078.
- 5-hydroxykynurenine + H+ → 5-Hydroxykynurenamine + CO2 in the cytosol. 5-Hydroxykynurenamine Decarboxy-Lyase (EC 4.1.1.28), encoded by g.214943.CDS.2333. MetaNetX MNXR279.
- 2 Acetyl-CoA ⇌ Acetoacetyl-CoA + CoA in the cytosol. Acetyl Coenzyme A C-Acetyltransferase (EC 2.3.1.9), encoded by (g.214943.CDS.480 or g.214943.CDS.2523 or g.214943.CDS.3089 or g.214943.CDS.3066 or g.214943.CDS.3630 or g.214943.CDS.595) or (g.214943.CDS.2523 or g.214943.CDS.480 or g.214943.CDS.3835 or g.214943.CDS.3089 or g.214943.CDS.21 or g.214943.CDS.3066 or g.214943.CDS.3630 or g.214943.CDS.595). Rhea 21039; KEGG R00238; MetaNetX MNXR95194.
- chorismate + L-glutamine → anthranilate + L-glutamate + H+ + Pyruvate in the cytosol. anthranilate synthase (EC 4.1.3.27), encoded by g.214943.CDS.935 and g.214943.CDS.630. MetaNetX MNXR32743.
- anthranilate + 5-Phospho-alpha-D-ribose 1-diphosphate → Diphosphate + N-(5-Phospho-D-ribosyl)anthranilate in the cytosol. anthranilate phosphoribosyltransferase (EC 2.4.2.18), encoded by g.214943.CDS.83. MetaNetX MNXR68365.
- N-(5-Phospho-D-ribosyl)anthranilate ⇌ 1-(2-Carboxyphenylamino)-1-deoxy-D-ribulose 5-phosphate in the cytosol. phosphoribosylanthranilate isomerase (EC 5.3.1.24), encoded by g.214943.CDS.958. MetaNetX MNXR4422.
- 1-(2-Carboxyphenylamino)-1-deoxy-D-ribulose 5-phosphate + H+ → C-(3-Indolyl)-glycerol 3-phosphate + CO2 + H2O in the cytosol. indole-3-glycerol-phosphate synthase (EC 4.1.1.48), encoded by g.214943.CDS.958. MetaNetX MNXR3091.
- C-(3-Indolyl)-glycerol 3-phosphate + L-serine → Glyceraldehyde 3-phosphate + H2O + L-tryptophan in the cytosol. tryptophan synthase (indoleglycerol phosphate) (EC 4.2.1.20), encoded by (g.214943.CDS.328 and g.214943.CDS.196) or g.214943.CDS.2607. MetaNetX MNXR7565.
- H+ + L-tryptophan → CO2 + Tryptamine in the cytosol. L-Tryptophan Decarboxy-Lyase (EC 4.1.1.28), encoded by g.214943.CDS.4454 or g.214943.CDS.2333. Rhea 30342; KEGG R00685; MetaNetX MNXR101250.
- O2 + L-tryptophan → N-formyl-L-kynurenine in the cytosol. L-Tryptophan:Oxygen 2, 3-Oxidoreductase (Decyclizing) (EC 1.13.11.11, 1.13.11.52), encoded by g.214943.CDS.4775 or g.214943.CDS.4775. KEGG R00678; MetaNetX MNXR104944.
- C-(3-Indolyl)-glycerol 3-phosphate → Glyceraldehyde 3-phosphate + Indole in the cytosol. tryptophan synthase (indoleglycerol phosphate) (EC 4.1.2.8, 4.2.1.20), encoded by (g.214943.CDS.196 and g.214943.CDS.328) or g.214943.CDS.2607.
- Indole + L-serine → H2O + L-tryptophan in the cytosol. tryptophan synthase (indole) (EC 4.2.1.122, 4.2.1.20), encoded by (g.214943.CDS.196 and g.214943.CDS.328) or g.214943.CDS.2607.
- chorismate + Ammonium → anthranilate + H2O + H+ + Pyruvate in the cytosol. anthranilate synthase 2 (EC 4.1.3.27), encoded by g.214943.CDS.935 and g.214943.CDS.630. MetaNetX MNXR81688.

Genes: g.214943.CDS.2333, g.214943.CDS.480, g.214943.CDS.2523, g.214943.CDS.3089, g.214943.CDS.3066, g.214943.CDS.3630, g.214943.CDS.595, g.214943.CDS.3835, g.214943.CDS.21, g.214943.CDS.83, g.214943.CDS.935, g.214943.CDS.630, g.214943.CDS.958, g.214943.CDS.4454, g.214943.CDS.4775, g.214943.CDS.328, g.214943.CDS.196, g.214943.CDS.2607

Subsystem: Tryptophan metabolism